# Lipid metabolism > fatty acid metabolism > acetyl-CoA generation > plastidial pyruvate dehydrogenase complex > dihydrolipoamide acetyltransferase component E2

Organism: Beta vulgaris subsp. vulgaris
Source: MapMan bin assignment (MapMan store resource 534)

Genes assigned to this bin (2):
- bv1_000890_psuy
- bv6_142150_xafo

Identifier: 5.1.2.2.2
Parent bin: Lipid metabolism > fatty acid metabolism > acetyl-CoA generation > plastidial pyruvate dehydrogenase complex
